Organism: Mus musculus (translated from human by orthology)
Evidence: text mining, prediction, high-throughput screens or automatic expansion of pathway diagrams; not curated as such by hand

Text-mined or predicted regulation:
1. E2f4 (Transcription factor E2F4) regulates transcription of [this gene product] [HTRIdb, PAZAR, DoRothEA confidence D; PMID 17531812]
2. Nkx2-2 induces transcription of [this gene product] [ExTRI; PMID 17442700]
3. Transcription factors without a cited paper, each regulates transcription of [this gene product]: Bcl3 [ENCODE-proximal]; Ctcf [PAZAR, DoRothEA confidence D]; E2f6, Egr1, Ep300, Ets1, Fos, Gabpa, Gata1, Gata2, Hdac2, Jun, Jund, Max, Myc, Rad21, Spi1, Tal1 [ENCODE-distal]; Esr2 [ReMap, DoRothEA confidence D]

Target: Rab34
Identifier: Q0PD20